A KEGG organism pathway
Organism: Borrelia garinii subsp. bavariensis (Prokaryotes > Bacteria > Spirochaetota > Borreliella)
The steps and any description are KEGG's general ones. This genome's genes are matched to them by orthology.

Reactions
* L-Alanine <=> D-Alanine (R00401, EC 5.1.1.1). Catalysed by alanine racemase: alr (BG0158).
* D-Alanine => D-Alanyl-D-alanine. ATP + 2 D-Alanine <=> ADP + Orthophosphate + D-Alanyl-D-alanine (R01150, EC 6.3.2.4). Catalysed by D-alanine-D-alanine ligase: ddlA (BG0199).
* D-Glutamate => UDP-N-acetylmuramoyl-L-alanyl-D-glutamate. ATP + UDP-N-acetylmuramoyl-L-alanine + D-Glutamate <=> ADP + Orthophosphate + UDP-N-acetylmuramoyl-L-alanyl-D-glutamate (R02783, EC 6.3.2.9). Catalysed by UDP-N-acetylmuramoylalanine--D-glutamate ligase: murD (BG0598).
* L-Glutamate <=> D-Glutamate (R00260, EC 5.1.1.3). Catalysed by glutamate racemase: murI (BG0101).

Name of this pathway: D-Amino acid metabolism - Borrelia garinii subsp. bavariensis
KEGG pathway bga00470
Class: Metabolism > Metabolism of other amino acids
